Organism: Penicillium polonicum. Proteins placed by automatic annotation (unreviewed entries).

Other members. Genes: PENPOL_c013G01391 (A0A1V6NCF7), PENPOL_c002G07066 (A0A1V6NX12)

Pathway: L-lysine degradation via saccharopine pathway (amino-acid degradation) in Penicillium polonicum.
